# Cell cycle organisation > cytokinesis > cell-plate formation > SNARE cell-plate vesicle fusion complex > Qc-SNARE component SYP71

Organism: Utricularia gibba
Source: MapMan bin assignment (PLAZA 5.0)

Genes assigned to this bin (3):
- unitig_736.g22417
- unitig_746.g26763
- unitig_899.g15221

Identifier: 13.4.2.3.3
Parent bin: Cell cycle organisation > cytokinesis > cell-plate formation > SNARE cell-plate vesicle fusion complex
